Organism: Ruegeria marina. Proteins placed by automatic annotation (unreviewed entries).

Member: acyl phosphate:glycerol-3-phosphate acyltransferase (EC 2.3.1.275). Genes: plsY (SAMN04488239_11650, A0A1G7BCX2)
  an acyl phosphate + sn-glycerol 3-phosphate = a 1-acyl-sn-glycero-3-phosphate + phosphate [RHEA:34075]
Member: phosphate acyltransferase (EC 2.3.1.274). Genes: plsX (SAMN04488239_101414, A0A1G6JQJ5)
  a fatty acyl-[ACP] + phosphate = an acyl phosphate + holo-[ACP] [RHEA:42292]

Pathway: phospholipid metabolism (lipid metabolism) in Ruegeria marina.
